# Fut1
Organism: Rattus norvegicus (translated from human by orthology)
Evidence: text mining, prediction, high-throughput screens or automatic expansion of pathway diagrams; not curated as such by hand
Identifier: Q10980
Protein name: Galactoside alpha-(1,2)-fucosyltransferase 1

Text-mined or predicted regulation:
Transcription factors without a cited paper, each regulates transcription of Fut1: Atf4 [HOCOMOCO, JASPAR, ReMap, DoRothEA confidence C]; Egr1, Esr1, Ets1, Tfap2c [PAZAR, DoRothEA confidence D]